Organism: Macleaya cordata. Proteins placed by automatic annotation (unreviewed entries).

Sub-pathway: putrescine from L-ornithine
Step 1 of 1: ornithine decarboxylase (EC 4.1.1.17). Genes: BVC80_1823g39 (A0A200QZX6)
  L-ornithine + H(+) = putrescine + CO2 [RHEA:22964]

Pathway: putrescine biosynthesis via L-ornithine pathway (amine and polyamine biosynthesis) in Macleaya cordata.
